Organism: Calamus simplicifolius
Source: MapMan bin assignment (PLAZA 5.0)

Genes assigned to this bin (3):
- CALSI_Maker00038115
- CALSI_Maker00038118
- CALSI_Maker00044801

MapMan bin: Coenzyme metabolism > tetrahydrofolate metabolism > dihydrofolate reductase
Identifier: 7.5.5
Parent bin: Coenzyme metabolism > tetrahydrofolate metabolism
